Pathway: Pentose phosphate pathway - Archaeoglobus fulgidus DSM 8774
KEGG pathway afg00030
Organism: Archaeoglobus fulgidus DSM 8774 (Prokaryotes > Archaea > Methanobacteriota > Archaeoglobus)
Genes are placed on KEGG's reference pathway by orthology. The organism may not use every step.
Class: Metabolism > Carbohydrate metabolism

The pentose phosphate pathway is a process of glucose turnover that produces NADPH as reducing equivalents and pentoses as essential parts of nucleotides. There are two different phases in the pathway. One is irreversible oxidative phase in which glucose-6P is converted to ribulose-5P by oxidative decarboxylation, and NADPH is generated. The other is reversible non-oxidative phase in which phosphorylated sugars are interconverted to generate xylulose-5P, ribulose-5P, and ribose-5P. Phosphoribosyl pyrophosphate (PRPP) formed from ribose-5P is an activated compound used in the biosynthesis of histidine and purine/pyrimidine nucleotides. This pathway map also shows the Entner-Doudoroff pathway where 6-P-gluconate is dehydrated and then cleaved into pyruvate and glyceraldehyde-3P.

## Pentose phosphate pathway, archaea, fructose-6P => ribose-5P (module M00580, complete in this genome)
Step 1: D-Fructose 6-phosphate <=> D-arabino-Hex-3-ulose 6-phosphate. D-arabino-Hex-3-ulose 6-phosphate <=> D-Fructose 6-phosphate (R05339, EC 5.3.1.27). Catalysed by 6-phospho-3-hexuloisomerase: AFULGI_00020470; 3-hexulose-6-phosphate synthase / 6-phospho-3-hexuloisomerase: AFULGI_00009430.
Step 2: D-arabino-Hex-3-ulose 6-phosphate <=> D-Ribulose 5-phosphate. D-Ribulose 5-phosphate + Formaldehyde <=> D-arabino-Hex-3-ulose 6-phosphate (R05338, EC 4.1.2.43). Catalysed by bifunctional enzyme Fae/Hps: AFULGI_00014160; 3-hexulose-6-phosphate synthase / 6-phospho-3-hexuloisomerase: AFULGI_00009430.
Step 3: D-Ribulose 5-phosphate <=> D-Ribose 5-phosphate. D-Ribose 5-phosphate <=> D-Ribulose 5-phosphate (R01056, EC 5.3.1.6). Catalysed by ribose 5-phosphate isomerase A: AFULGI_00010330.

## Further reactions
- D-Fructose 6-phosphate <=> alpha-D-Glucose 6-phosphate. alpha-D-Glucose 6-phosphate <=> D-Fructose 6-phosphate (R13199, EC 5.3.1.9). Catalysed by glucose-6-phosphate isomerase, archaeal: AFULGI_00017460.
- alpha-D-Glucose 6-phosphate <=> beta-D-Glucose 6-phosphate (R02739, EC 5.3.1.9). Catalysed by glucose-6-phosphate isomerase, archaeal: AFULGI_00017460.
- D-Fructose 1,6-bisphosphate <=> D-Glyceraldehyde 3-phosphate. D-Fructose 1,6-bisphosphate <=> Glycerone phosphate + D-Glyceraldehyde 3-phosphate (R01068, EC 4.1.2.13). Catalysed by fructose 1,6-bisphosphate aldolase/phosphatase: AFULGI_00015560; fructose-bisphosphate aldolase, class I: AFULGI_00002160; fructose-bisphosphate aldolase / 2-amino-3,7-dideoxy-D-threo-hept-6-ulosonate synthase: AFULGI_00001050.
- D-Ribose 5-phosphate <=> 5-Phospho-alpha-D-ribose 1-diphosphate. ATP + D-Ribose 5-phosphate <=> AMP + 5-Phospho-alpha-D-ribose 1-diphosphate (R01049, EC 2.7.6.1). Catalysed by ribose-phosphate pyrophosphokinase: AFULGI_00006640, AFULGI_00015330.
- D-Glyceraldehyde => D-Glycerate. D-Glyceraldehyde + H2O + Oxidized ferredoxin <=> D-Glycerate + H+ + Reduced ferredoxin (R08571, EC 1.2.7.5). Catalysed by aldehyde:ferredoxin oxidoreductase: AFULGI_00000210, AFULGI_00000720, AFULGI_00003390, AFULGI_00025790.
- D-Fructose 1,6-bisphosphate => D-Fructose 6-phosphate. D-Fructose 1,6-bisphosphate + H2O <=> D-Fructose 6-phosphate + Orthophosphate (R00762, EC 3.1.3.11). Catalysed by fructose 1,6-bisphosphate aldolase/phosphatase: AFULGI_00015560.
- alpha-D-Glucose 6-phosphate <=> beta-D-Fructose 6-phosphate (R02740, EC 5.3.1.9). Catalysed by glucose-6-phosphate isomerase, archaeal: AFULGI_00017460.
- alpha-D-Ribose 1-phosphate <=> D-Ribose 5-phosphate (R01057, EC 5.4.2.2). Catalysed by phosphomannomutase / phosphoglucomutase: AFULGI_00004640.
- D-Ribose 1,5-bisphosphate <=> D-Ribulose 1,5-bisphosphate (R10555, EC 5.3.1.29). Catalysed by ribose 1,5-bisphosphate isomerase: AFULGI_00023040.

## Modules complete in this genome
- PRPP biosynthesis, ribose-5P => PRPP (M00005)
- Pentose phosphate pathway, archaea, fructose-6P => ribose-5P (M00580)
- Pentose bisphosphate pathway (nucleoside degradation), archaea, nucleoside/NMP => 3-PGA/glycerone phosphate (M00968)
